A KEGG organism pathway
Organism: Mycobacterium shinjukuense (Prokaryotes > Bacteria > Actinomycetota > Mycobacterium)
The steps and any description are KEGG's general ones. This genome's genes are matched to them by orthology.

## Genes
* MSHI_r00010: 16S ribosomal RNA [K01977]
* MSHI_r00020: 23S ribosomal RNA [K01980]
* MSHI_r00030: 5S ribosomal RNA [K01985]
* rpsA (MSHI_15740): 30S ribosomal protein S1 [K02945]
* rpsB (MSHI_22390): 30S ribosomal protein S2 [K02967]
* rpsC (MSHI_27400): 30S ribosomal protein S3 [K02982]
* rpsD (MSHI_26830): 30S ribosomal protein S4 [K02986]
* rpsE (MSHI_27210): 30S ribosomal protein S5 [K02988]
* rpsF (MSHI_35860): 30S ribosomal protein S6 [K02990]
* rpsG (MSHI_27620): 30S ribosomal protein S7 [K02992]
* rpsH (MSHI_27240): 30S ribosomal protein S8 [K02994]
* rpsI (MSHI_26690): 30S ribosomal protein S9 [K02996]
* rpsJ (MSHI_27470): 30S ribosomal protein S10 [K02946]
* rpsK (MSHI_26840): 30S ribosomal protein S11 [K02948]
* rpsL (MSHI_27630): 30S ribosomal protein S12 [K02950]
* rpsM (MSHI_26850): 30S ribosomal protein S13 [K02952]
* rpsZ (MSHI_27250): 30S ribosomal protein S14 type Z [K02954]
* rpsO (MSHI_21410): 30S ribosomal protein S15 [K02956]
* MSHI_22570: hypothetical protein [K02959]
* rpsQ (MSHI_27370): 30S ribosomal protein S17 [K02961]
* rpsR1 (MSHI_35880): 30S ribosomal protein S18 1 [K02963]
* rpsS (MSHI_27420): 30S ribosomal protein S19 [K02965]
* rpsT (MSHI_07960): 30S ribosomal protein S20 [K02968]
* rplA (MSHI_28000): 50S ribosomal protein L1 [K02863]
* rplB (MSHI_27430): 50S ribosomal protein L2 [K02886]
* rplC (MSHI_27460): 50S ribosomal protein L3 [K02906]
* rplD (MSHI_27450): 50S ribosomal protein L4 [K02926]
* rplE (MSHI_27260): 50S ribosomal protein L5 [K02931]
* rplF (MSHI_27230): 50S ribosomal protein L6 [K02933]
* rplI (MSHI_35890): 50S ribosomal protein L9 [K02939]
* rplJ (MSHI_27820): 50S ribosomal protein L10 [K02864]
* rplK (MSHI_28010): 50S ribosomal protein L11 [K02867]
* rplL (MSHI_27810): 50S ribosomal protein L7/L12 [K02935]
* rplM (MSHI_26700): 50S ribosomal protein L13 [K02871]
* rplN (MSHI_27280): 50S ribosomal protein L14 [K02874]
* rplO (MSHI_27190): 50S ribosomal protein L15 [K02876]
* rplP (MSHI_27390): 50S ribosomal protein L16 [K02878]
* MSHI_26810: hypothetical protein [K02879]
* rplR (MSHI_27220): 50S ribosomal protein L18 [K02881]
* rplS (MSHI_22520): 50S ribosomal protein L19 [K02884]
* rplT (MSHI_15610): 50S ribosomal protein L20 [K02887]
* MSHI_07710: hypothetical protein [K02888]
* rplV (MSHI_27410): 50S ribosomal protein L22 [K02890]
* rplW (MSHI_27440): 50S ribosomal protein L23 [K02892]
* rplX (MSHI_27270): 50S ribosomal protein L24 [K02895]
* rplY (MSHI_02130): 50S ribosomal protein L25 [K02897]
* rpmA (MSHI_07720): 50S ribosomal protein L27 [K02899]
* MSHI_07010: 50S ribosomal protein L28 [K02902]
* rpmB.2 (MSHI_36460): 50S ribosomal protein L28 [K02902]
* rpmC (MSHI_27380): 50S ribosomal protein L29 [K02904]
* rpmD (MSHI_27200): 50S ribosomal protein L30 [K02907]
* rpmE_1 (MSHI_05230): 50S ribosomal protein L31 [K02909]
* rpmE_2 (MSHI_36480): 50S ribosomal protein L31 [K02909]
* rpmF (MSHI_01640): 50S ribosomal protein L32 [K02911]
* rpmG2 (MSHI_28070): 50S ribosomal protein L33 2 [K02913]
* rpmG1 (MSHI_36450): 50S ribosomal protein L33 1 [K02913]
* MSHI_35300: hypothetical protein [K02914]
* rpmI (MSHI_15620): 50S ribosomal protein L35 [K02916]

Name of this pathway: Ribosome - Mycobacterium shinjukuense
KEGG pathway mshj03010
Class: Genetic Information Processing > Translation
